Methionine biosynthesis in Tsuneonella mangrovi C9-11

Genome GCF_002269345.1 (Alphaproteobacteria); 6 of 10 orthologous groups present.

- ThrA, Homoserine dehydrogenase (COG0460; EC 1.1.1.3): CJO11_RS09270 (WP_095012457.1, 436 aa)
  (1) L-homoserine + NAD(+) = L-aspartate 4-semialdehyde + NADH + H(+). (2) L-homoserine + NADP(+) = L-aspartate 4-semialdehyde + NADPH + H(+)
- MetC, Cystathionine gamma-synthase (COG0626; EC 2.5.1.48): CJO11_RS03345 (WP_095011442.1, 421 aa), CJO11_RS03965 (WP_240504555.1, 403 aa), CJO11_RS12235 (WP_095012951.1, 402 aa)
  O-succinyl-L-homoserine + L-cysteine = L,L-cystathionine + succinate + H(+)
- MET2, Homoserine O-acetyltransferase (COG2021; EC 2.3.1.31): CJO11_RS10060 (WP_095012592.1, 370 aa)
  L-homoserine + acetyl-CoA = O-acetyl-L-homoserine + CoA
- MetH1, Methionine synthase I (cobalamin-dependent), methyltransferase domain (COG0646; EC 2.1.1.13): CJO11_RS11750 (WP_095012875.1, 348 aa)
  (6S)-5-methyl-5,6,7,8-tetrahydrofolate + L-homocysteine = (6S)-5,6,7,8-tetrahydrofolate + L-methionine
- MetH2, Methionine synthase I, cobalamin-binding domain (COG1410; EC 2.1.1.13): CJO11_RS11755 (WP_095013387.1, 875 aa)
  (6S)-5-methyl-5,6,7,8-tetrahydrofolate + L-homocysteine = (6S)-5,6,7,8-tetrahydrofolate + L-methionine
- MetK, S-adenosylmethionine synthetase (COG0192; EC 2.5.1.6): CJO11_RS07310 (WP_095012124.1, 404 aa)
  L-methionine + ATP + H2O = S-adenosyl-L-methionine + phosphate + diphosphate
Not found in this genome: MetA (COG1897), MET17 (COG2873), MetE (COG0620), MetK2 (COG1812)
